AGORA2 Staphylococcus haemolyticus R1P1: Phenylalanine metabolism
Organism: Staphylococcus haemolyticus R1P1
13 reactions and 16 genes.

1. 3-deoxy-D-arabino-heptulosonate 7-phosphate synthetase (DDPA), EC 4.1.2.15
   D-Erythrose 4-phosphate + H2O + Phosphoenolpyruvate → 2-Dehydro-3-deoxy-D-arabino-heptonate 7-phosphate + phosphate  (cytosol)
   Genes: unknown genes and O5S_RS0103390

2. 3-dehydroquinate synthase (DHQS), EC 4.2.3.4
   2-Dehydro-3-deoxy-D-arabino-heptonate 7-phosphate → 3-Dehydroquinate + phosphate  (cytosol)
   Genes: WP_016931254.1 or O5S_RS0109215

3. 3-dehydroquinate dehydratase, irreversible (DHQTi), EC 4.2.1.10
   3-Dehydroquinate → 3-Dehydroshikimate + H2O  (cytosol)
   Genes: O5S_RS0105715

4. shikimate dehydrogenase (SHK3Dr), EC 1.1.1.25
   3-Dehydroshikimate + H+ + NADPH ⇌ NADP+ + Shikimate  (cytosol)
   Genes: O5S_RS0104015 or aroE

5. shikimate kinase (SHKK), EC 2.7.1.71
   ATP + Shikimate → ADP + H+ + Shikimate 5-phosphate  (cytosol)
   Genes: 1134914.3.1411_1.peg

6. 3-phosphoshikimate 1-carboxyvinyltransferase (PSCVT), EC 2.5.1.19
   Phosphoenolpyruvate + Shikimate 5-phosphate ⇌ 5-O-(1-Carboxyvinyl)-3-phosphoshikimate + phosphate  (cytosol)
   Genes: 1134914.3.1833_6.peg

7. chorismate synthase (CHORS), EC 4.2.3.5
   5-O-(1-Carboxyvinyl)-3-phosphoshikimate → chorismate + phosphate  (cytosol)
   Genes: 1134914.3.1835_9.peg

8. chorismate mutase (CHORM), EC 5.4.99.5
   chorismate → Prephenate  (cytosol)
   Genes: 1134914.3.678_10.peg

9. L-arogenate:2-oxoglutarate aminotransferase (LARGNAT), EC 2.6.1.57
   L-Arogenate + Oxaloacetate ⇌ L-aspartate + Prephenate  (cytosol)
   Genes: 1134914.3.103_21.peg or 1134914.3.1063_17.peg or 1134914.3.1212_21.peg

10. prephenate dehydratase (PPNDH), EC 4.2.1.51
   H+ + Prephenate → CO2 + H2O + keto-phenylpyruvate  (cytosol)
   Genes: 1134914.3.1193_13.peg

11. Phenylalanine Transaminase (PHETA1), EC 2.6.1.1, 2.6.1.42, 2.6.1.5, 2.6.1.57, 2.6.1.58, 2.6.1.9
   2-Oxoglutarate + L-phenylalanine ⇌ L-glutamate + keto-phenylpyruvate  (cytosol)
   Genes: 1134914.3.103_21.peg or 1134914.3.1063_17.peg or 1134914.3.1212_21.peg

12. 3,4-dihydroxy-L-phenylalanine:oxygen oxidoreductase (deaminating) (DHLPHEOR)
   2 L-dopa ⇌ 2 3-(4-hydroxyphenyl)pyruvate + 2 Ammonium  (cytosol)
   Genes: EQ029_RS09540

13. 2-oxopent-4-enoate hydratase (OP4ENH), EC 4.2.1.80
   H2O + 2-Oxopent-4-enoate → 4-Hydroxy-2-oxopentanoate  (cytosol)
   Genes: EQ029_RS11740

Genes: 1134914.3.678_10.peg, 1134914.3.1835_9.peg, O5S_RS0103390, EQ029_RS09540, WP_016931254.1, O5S_RS0109215, O5S_RS0105715, 1134914.3.103_21.peg, 1134914.3.1063_17.peg, 1134914.3.1212_21.peg, EQ029_RS11740, 1134914.3.1193_13.peg, 1134914.3.1833_6.peg, O5S_RS0104015, aroE, 1134914.3.1411_1.peg